Pathway: Base excision repair - Aeromonas allosaccharophila
KEGG pathway aall03410
Organism: Aeromonas allosaccharophila (Prokaryotes > Bacteria > other Gammaproteobacteria > Aeromonas)
The steps and any description are KEGG's general ones. This genome's genes are matched to them by orthology.
Class: Genetic Information Processing > Replication and repair

Base excision repair (BER) is the predominant DNA damage repair pathway for the processing of small base lesions, derived from oxidation and alkylation damages. BER is normally defined as DNA repair initiated by lesion-specific DNA glycosylases and completed by either of the two sub-pathways: short-patch BER where only one nucleotide is replaced and long-patch BER where 2-13 nucleotides are replaced. Each sub-pathway of BER relies on the formation of protein complexes that assemble at the site of the DNA lesion and facilitate repair in a coordinated fashion. This process of complex formation appears to provide an increase in specificity and efficiency to the BER pathway, thereby facilitating the maintenance of genome integrity by preventing the accumulation of highly toxic repair intermediates.

Genes:
nth (I6G90_02585): endonuclease III [K10773; EC 3.2.2.-, 4.2.99.18]
ung (I6G90_10390): uracil-DNA glycosylase [K03648; EC 3.2.2.27]
mutY (I6G90_12990): A/G-specific adenine glycosylase [K03575; EC 3.2.2.31]
mutM (I6G90_16475): bifunctional DNA-formamidopyrimidine glycosylase/DNA-(apurinic or apyrimidinic site) lyase [K10563; EC 3.2.2.23, 4.2.99.18]
I6G90_11640: DNA-3-methyladenine glycosylase 2 family protein [K13529; EC 3.2.2.21]
I6G90_16290: DNA-3-methyladenine glycosylase I [K01246; EC 3.2.2.20]
xthA (I6G90_08545): exodeoxyribonuclease III [K01142; EC 3.1.11.2]
nfo (I6G90_06655): deoxyribonuclease IV [K01151; EC 3.1.21.2]
polA (I6G90_16625): DNA polymerase I [K02335; EC 2.7.7.7]
recJ (I6G90_10935): single-stranded-DNA-specific exonuclease RecJ [K07462; EC 3.1.-.-]
ligA (I6G90_00155): NAD-dependent DNA ligase LigA [K01972; EC 6.5.1.2]
